Type II secretion/Type IV pili in Opitutus terrae PB90-1

Genome GCF_000019965.1 (Verrucomicrobiota); 13 of 27 orthologous groups present.

- GspD, Type II/type III secretion systems/type IV pilus secretin GspD/PulD/PilQ/YscC/InvG/EscC/HrcC,GspD/ SctC family (COG1450): OTER_RS03215 (WP_012373467.1, 596 aa), OTER_RS08220 (WP_012374443.1, 673 aa), OTER_RS14445 (WP_012375667.1, 895 aa)
- GspE, Type II secretion system/type IV pilus assembly ATPase GspE/PulE/PilB (COG2804): OTER_RS08215 (WP_012374442.1, 586 aa), OTER_RS15605 (WP_237702368.1, 562 aa), OTER_RS15615 (WP_012375894.1, 560 aa), OTER_RS19360 (WP_012376636.1, 568 aa), OTER_RS19495 (WP_012376662.1, 568 aa), OTER_RS25400 (WP_012376713.1, 727 aa)
- GspF, Type II secretion system/type IV pilus membrane platform protein GspF/PulF/PilC (COG1459): OTER_RS03440 (WP_044891538.1, 393 aa), OTER_RS08205 (WP_012374440.1, 417 aa), OTER_RS15620 (WP_012375895.1, 439 aa)
- GspL, Type II secretion system/type IV pilus alignment protein GspL/PulL/PilM (COG4972): OTER_RS03235 (WP_148217990.1, 331 aa), OTER_RS14435 (WP_012375665.1, 560 aa)
- GspM, Type II secretion system/type IV pilus alignment protein GspM/PulM/PilN (COG3166): OTER_RS03230 (WP_012373470.1, 211 aa)
- GspO, Type II secretion system/type IV prepilin peptidase GspO/PulO/PilD (COG1989): OTER_RS02525 (WP_012373329.1, 304 aa)
- GspO, Type II secretion system/type IV prepilin peptidase GspO/PulO/PilD (COG2165): OTER_RS04475 (WP_012373714.1, 347 aa), OTER_RS08125 (WP_044891655.1, 152 aa), OTER_RS13555 (WP_012375490.1, 246 aa), OTER_RS24930 (WP_012373715.1, 147 aa), OTER_RS26290 (WP_158305484.1, 177 aa), OTER_RS26720 (WP_012376540.1, 219 aa), OTER_RS26845 (WP_012374583.1, 117 aa)
- PulJ, Type II secretion system protein PulJ/XcpW (COG4795): OTER_RS03265 (WP_158305349.1, 194 aa)
- PilA, Type IV pilus major pilin PilA (COG4969): OTER_RS05930 (WP_012373990.1, 405 aa)
- PilF, Type IV pilus assembly pilotin PilF, contains TPR repeats (COG3063): OTER_RS02480 (WP_012373320.1, 586 aa), OTER_RS02635 (WP_012373354.1, 603 aa), OTER_RS02980 (WP_012373422.1, 601 aa), OTER_RS06830 (WP_012374173.1, 766 aa), OTER_RS07235 (WP_012374251.1, 413 aa), OTER_RS10120 (WP_012374820.1, 776 aa), OTER_RS11750 (WP_044891735.1, 482 aa), OTER_RS20805 (WP_012376922.1, 380 aa)
- PilT, Type IV pilus retraction ATPase PilT/PilU (COG2805): OTER_RS15610 (WP_012375893.1, 360 aa), OTER_RS16155 (WP_012376001.1, 367 aa)
- PilW, Type IV pilus minor pilin/pseudopilin PilW (COG4966): OTER_RS18865 (WP_012376537.1, 322 aa)
- PilX, Type IV pilus assembly protein PilX (COG4726): OTER_RS03270 (WP_012373478.1, 472 aa)
Not found in this genome: EpsS (COG6003), FimT (COG4970), GspC (COG3031), GspN (COG6001), GspS (COG6002), ComE (COG4796), PilO (COG3167), FimV (COG3170), PilE (COG4968), PilJ (COG6004), PilV (COG4967), PilY1 (COG3419), PilX2 (COG6006), PilY2 (COG6005)
